Organism: Methanimicrococcus blatticola. Proteins placed by automatic annotation (unreviewed entries).

Sub-pathway: L-histidine from 5-phospho-alpha-D-ribose 1-diphosphate
Step 1 of 9: ATP phosphoribosyltransferase (EC 2.4.2.17). Genes: hisG (C7391_1496, A0A484F4V8)
  1-(5-phospho-beta-D-ribosyl)-ATP + diphosphate = 5-phospho-alpha-D-ribose 1-diphosphate + ATP [RHEA:18473]
Step 2 of 9: phosphoribosyl-ATP diphosphatase (EC 3.6.1.31). Genes: hisE (C7391_1317, A0A484F5H9)
  1-(5-phospho-beta-D-ribosyl)-ATP + H2O = 1-(5-phospho-beta-D-ribosyl)-5'-AMP + diphosphate + H(+) [RHEA:22828]
Step 3 of 9: phosphoribosyl-AMP cyclohydrolase (EC 3.5.4.19). Genes: hisI (C7391_1194, A0A484F4R2)
  1-(5-phospho-beta-D-ribosyl)-5'-AMP + H2O = 1-(5-phospho-beta-D-ribosyl)-5-[(5-phospho-beta-D-ribosylamino)methylideneamino]imidazole-4-carboxamide [RHEA:20049]
Step 4 of 9: 1-(5-phosphoribosyl)-5-[(5-phosphoribosylamino)methylideneamino]imidazole-4-carboxamide isomerase (EC 5.3.1.16). Genes: hisA (C7391_1495, A0A484F2S7)
  1-(5-phospho-beta-D-ribosyl)-5-[(5-phospho-beta-D-ribosylamino)methylideneamino]imidazole-4-carboxamide = 5-[(5-phospho-1-deoxy-D-ribulos-1-ylimino)methylamino]-1-(5-phospho-beta-D-ribosyl)imidazole-4-carboxamide [RHEA:15469]
Step 5 of 9: imidazole glycerol-phosphate synthase (EC 4.3.2.10). Genes: hisF (C7391_1493, A0A484F3U7)
  5-[(5-phospho-1-deoxy-D-ribulos-1-ylimino)methylamino]-1-(5-phospho-beta-D-ribosyl)imidazole-4-carboxamide + L-glutamine = D-erythro-1-(imidazol-4-yl)glycerol 3-phosphate + 5-amino-1-(5-phospho-beta-D-ribosyl)imidazole-4-carboxamide + L-glutamate + H(+) [RHEA:24793]
Step 6 of 9: imidazoleglycerol-phosphate dehydratase (EC 4.2.1.19). Genes: hisB (C7391_1494, A0A484F2V2)
  D-erythro-1-(imidazol-4-yl)glycerol 3-phosphate = 3-(imidazol-4-yl)-2-oxopropyl phosphate + H2O [RHEA:11040]
Step 7 of 9: histidinol-phosphate transaminase (EC 2.6.1.9). Genes: hisC (C7391_0921, A0A484F5W4)
  L-histidinol phosphate + 2-oxoglutarate = 3-(imidazol-4-yl)-2-oxopropyl phosphate + L-glutamate [RHEA:23744]
Step 9 of 9: histidinol dehydrogenase (EC 1.1.1.23). Genes: hisD (C7391_1385, A0A484F4K0)
  L-histidinol + 2 NAD(+) + H2O = L-histidine + 2 NADH + 3 H(+) [RHEA:20641]

Pathway: L-histidine biosynthesis (amino-acid biosynthesis) in Methanimicrococcus blatticola.
